# Protein modification > phosphorylation > protein dual-specifity phosphatase families > MAP-kinase phosphatase

Organism: Utricularia gibba
Source: MapMan bin assignment (PLAZA 5.0)

Genes assigned to this bin (7):
- unitig_748.g8559
- unitig_744.g24416
- unitig_22.g6271
- unitig_699.g19524
- unitig_32.g10802
- unitig_22.g6427
- unitig_52.g17329

Identifier: 18.4.27.1
Parent bin: Protein modification > phosphorylation > protein dual-specifity phosphatase families
